Pathway: Glycerolipid metabolism - Actinia tenebrosa (Australian red waratah sea anemone)
KEGG pathway aten00561
Organism: Actinia tenebrosa (Australian red waratah sea anemone) (Eukaryotes > Animals > other Eumetazoa > Cnidarians)
Projected from a reference pathway through KEGG orthologs, so not all of it need apply to this organism.
Class: Metabolism > Lipid metabolism

[Triacylglycerol biosynthesis (module M00089, complete in this genome)]
1. sn-Glycerol 3-phosphate => 1-Acyl-sn-glycerol 3-phosphate. sn-Glycerol 3-phosphate + Acyl-CoA <=> 1-Acyl-sn-glycerol 3-phosphate + CoA (R00851, EC 2.3.1.15). Catalysed by glycerol-3-phosphate O-acyltransferase 1/2: 116296848; glycerol-3-phosphate O-acyltransferase 3/4: 116306006.
2. 1-Acyl-sn-glycerol 3-phosphate => Phosphatidate. Phosphatidate + CoA <=> 1-Acyl-sn-glycerol 3-phosphate + Acyl-CoA (R02241, EC 2.3.1.51). Catalysed by lysophosphatidate acyltransferase: 116305334; lysocardiolipin and lysophospholipid acyltransferase: 116294390, 116301754; lysophospholipid acyltransferase 1/2: 116295135, 116308310; lysophosphatidic acid acyltransferase / lysophosphatidylinositol acyltransferase: 116291315; lysophosphatidiate acyltransferase: 116290805.
3. Phosphatidate => 1,2-Diacyl-sn-glycerol. Phosphatidate + H2O <=> 1,2-Diacyl-sn-glycerol + Orthophosphate (R02239, EC 3.1.3.4). Catalysed by phospholipid phosphatase: 116296032, 116308342, 116308382, 116308383; phosphatidate phosphatase LPIN: 116293186; diacylglycerol diphosphate phosphatase / phosphatidate phosphatase: 116301969.
4. 1,2-Diacyl-sn-glycerol => Triacylglycerol. Triacylglycerol + CoA <=> 1,2-Diacyl-sn-glycerol + Acyl-CoA (R02251, EC 2.3.1.20). Catalysed by diacylglycerol O-acyltransferase 1: 116299071; diacylglycerol O-acyltransferase 2: 116293380.

[Acylglycerol degradation (module M00098, complete in this genome)]
1. Triacylglycerol => 1,2-Diacyl-sn-glycerol. Triacylglycerol + H2O <=> 1,2-Diacyl-sn-glycerol + Fatty acid (R02250, EC 3.1.1.3). Catalysed by pancreatic lipase-related protein 1: 116290947, 116291758, 116300658; pancreatic lipase-related protein 2: 116287939; gastric triacylglycerol lipase: 116301023, 116301026; patatin-like phospholipase domain-containing protein 2: 116304047.
2. 1,2-Diacyl-sn-glycerol => 1-Acylglycerol. 1,2-Diacyl-sn-glycerol + H2O <=> 1-Acylglycerol + Fatty acid (R02687, EC 3.1.1.3). Catalysed by pancreatic lipase-related protein 1: 116290947, 116291758, 116300658; pancreatic lipase-related protein 2: 116287939; gastric triacylglycerol lipase: 116301023, 116301026; patatin-like phospholipase domain-containing protein 2: 116304047.
3. 1-Acylglycerol => Glycerol. 1-Acylglycerol + H2O <=> Glycerol + Fatty acid (R01351, EC 3.1.1.23). Catalysed by acylglycerol lipase: 116303292; abhydrolase domain-containing protein 16A: 116292902.

[Further reactions]
  sn-Glycerol 3-phosphate => Glycerol. sn-Glycerol 3-phosphate + H2O <=> Glycerol + Orthophosphate (R00841, EC 3.1.3.21). Catalysed by (DL)-glycerol-3-phosphatase: 116293360.
  Glycerol => sn-Glycerol 3-phosphate. ATP + Glycerol <=> ADP + sn-Glycerol 3-phosphate (R00847, EC 2.7.1.30). Catalysed by glycerol kinase: 116303129.
  1-Acylglycerol => 1-Acyl-sn-glycerol 3-phosphate. ATP + 1-Acylglycerol <=> ADP + 1-Acyl-sn-glycerol 3-phosphate (R02757, EC 2.7.1.94). Catalysed by acylglycerol kinase: 116287364.
  1-Acylglycerol => 1,2-Diacyl-sn-glycerol. Acyl-CoA + 1-Acylglycerol <=> CoA + 1,2-Diacyl-sn-glycerol (R03755, EC 2.3.1.22). Catalysed by 2-acylglycerol O-acyltransferase 2: 116303484, 116303485, 116303487, 116303488, 116288383, 116299863.
  1,2-Diacyl-sn-glycerol => Phosphatidate. ATP + 1,2-Diacyl-sn-glycerol <=> ADP + Phosphatidate (R02240, EC 2.7.1.107). Catalysed by diacylglycerol kinase (ATP): 116296629, 116291455, 116291646, 116300719, 116292254.
  1-Acylglycerol => 1,2-Diacyl-sn-glycerol. 2,3-Dehydroacyl-CoA + 1-Acylglycerol <=> CoA + 1,2-Diacyl-sn-glycerol (R03756, EC 2.3.1.22). Catalysed by 2-acylglycerol O-acyltransferase 2: 116303484, 116303485, 116303487, 116303488, 116288383, 116299863.
  Glycerone => Glycerone phosphate. ATP + Glycerone <=> ADP + Glycerone phosphate (R01011, EC 2.7.1.29). Catalysed by triose/dihydroxyacetone kinase / FAD-AMP lyase (cyclizing): 116305169.
  D-Glyceraldehyde <=> D-Glycerate. D-Glyceraldehyde + NAD+ + H2O <=> D-Glycerate + NADH + H+ (R01752, EC 1.2.1.3). Catalysed by aldehyde dehydrogenase (NAD+): 116288039, 116289167, 116293681; aldehyde dehydrogenase family 9 member A1: 116300320; aldehyde dehydrogenase family 7 member A1: 116299278.
  D-Glycerate => 2-Phospho-D-glycerate. D-Glycerate + ATP <=> 2-Phospho-D-glycerate + ADP (R08572, EC 2.7.1.165). Catalysed by glycerate 2-kinase: 116304296.
  Glycerol <=> D-Glyceraldehyde. Glycerol + NADP+ <=> D-Glyceraldehyde + NADPH + H+ (R01041, EC 1.1.1.2). Catalysed by alcohol dehydrogenase (NADP+): 116290956.

[Compounds on the reference map, across all species]
UDP-glucose; Acyl-CoA; sn-Glycerol 3-phosphate; D-Glucose 1-phosphate; Glycerone phosphate; Glycerol; Fatty acid; Acyl-[acyl-carrier protein]; Glycerone; 3-Phospho-D-glycerate; D-Glycerate; Phosphatidate; Triacylglycerol; D-Glyceraldehyde; 2-Phospho-D-glycerate; 1,2-Diacyl-sn-glycerol; 1-Acyl-sn-glycerol 3-phosphate; 3-Hydroxypropanal; 1-Acylglycerol; Acyl phosphate; Propane-1,3-diol; 1,2-Diacyl-3-beta-D-galactosyl-sn-glycerol; 3-D-Glucosyl-1,2-diacylglycerol; 2-Acyl-3-O-(beta-D-galactosyl)-sn-glycerol; 1,2-Diacyl-3-[3-(alpha-D-N-acetylneuraminyl)-beta-D-galactosyl]-sn-glycerol; 3-beta-D-Galactosyl-sn-glycerol; Digalactosyl-diacylglycerol; Acyl1-monogalactosyl-diacylglycerol; Diglucosyldiacylglycerol; Glycerophosphoglycoglycerolipid; Lipoteichoic acid; 1,2-Diacyl-3-alpha-D-glucosyl-sn-glycerol; alpha-Kojibiosyldiacylglycerol; UDP-6-sulfoquinovose; Sulfoquinovosyldiacylglycerol; Glycerophosphoglycoglycerolipid; Lipoteichoic acid; 1,2-Diacyl-3-O-[beta-D-galactosyl-(1->6)-beta-D-galactosyl]-sn-glycerol

[Modules complete in this genome]
  Acylglycerol degradation (M00098)
  Triacylglycerol biosynthesis (M00089)

[Related pathways]
  Glycolysis / Gluconeogenesis; Fatty acid degradation; Glycerophospholipid metabolism
